One subsystem of EMBL GEMs Brachybacterium muris UCD AY4, a genome-scale metabolic model of Brachybacterium muris UCD AY4: 3 reactions and 3 genes.
The model file names no subsystems; reactions are grouped by the subsystem or pathway that their identifiers have in BiGG, VMH, KEGG or MetaCyc, so a group may be only a fragment of its pathway.

1. Adenylate kinase (Inorganic triphosphate), EC 2.7.4.3
   AMP + Inorganic triphosphate <=> ADP + Diphosphate  (cytosol)
   Genes: WP_017824541.1

2. CTP synthase  NH3, EC 6.3.4.2
   ATP + Ammonium + UTP => ADP + CTP + 2 H+ + Phosphate  (cytosol)
   Genes: WP_042343200.1

3. 5-Methylcytosine aminohydrolase, EC 3.5.4.1
   H+ + H2O + 5-Methylcytosine <=> Ammonium + Thymine  (cytosol)
   Genes: WP_042343741.1

Genes: WP_017824541.1, WP_042343200.1, WP_042343741.1

Subsystem: Nucleotide Metabolism